Organism: Penicillium oxalicum 114-2. Proteins placed by automatic annotation (unreviewed entries).

Sub-pathway: succinate from succinyl-CoA (ligase route)
Step 1 of 1: succinate--CoA ligase (ADP-forming) (EC 6.2.1.5). Genes: PDE_01111 (S7Z6J1), PDE_05762 (S7ZJL1), PDE_09282 (S8B634)
  succinate + ATP + CoA = succinyl-CoA + ADP + phosphate [RHEA:17661]

Sub-pathway: fumarate from succinate (eukaryal route)
Step 1 of 1: succinate dehydrogenase (EC 1.3.5.1). Genes: PDE_01648 (S7Z7Z2), PDE_07264 (S7ZPJ2)
  a quinone + succinate = fumarate + a quinol [RHEA:40523]

Pathway: tricarboxylic acid cycle (carbohydrate metabolism) in Penicillium oxalicum 114-2.
